Minicystis-rosea (paromita98/RECONSTRUCTION-OF-GENOME-SCALE-METABOLIC-MODEL): C4 photosynthetic carbon assimilation cycle, NADP-ME type
Organism: Minicystis rosea
6 reactions and 8 genes.

1. carbonate hydro-lyase (carbon-dioxide-forming) (rxn00102_c0), EC 4.2.1.1
   H+ + H2CO3 <=> CO2 + H2O  (cytosol)
   Genes: (NZ_CP016211_1_11260845_11261948 or NZ_CP016211_1_11920828_11922000) and NZ_CP016211_1_5600008_5598728

2. (S)-Malate:NADP+ oxidoreductase(oxaloacetate-decarboxylating) (rxn00161_c0), EC 1.1.1.40
   NADP + L-Malate => CO2 + Pyruvate + NADPH  (cytosol)
   Genes: NZ_CP016211_1_12490814_12491818

3. ATP:pyruvate,phosphate phosphotransferase (rxn00151_c0), EC 2.7.9.1
   Pyruvate + ATP + Phosphate => 2 H+ + AMP + PPi + Phosphoenolpyruvate  (cytosol)
   Genes: NZ_CP016211_1_10394375_10391700

4. phosphate:oxaloacetate carboxy-lyase (adding phosphate;phosphoenolpyruvate-forming) (rxn00251_c0), EC 4.1.1.31
   CO2 + H2O + Phosphoenolpyruvate => H+ + Phosphate + Oxaloacetate  (cytosol)
   Genes: NZ_CP016211_1_6325109_6322344

5. oxaloacetate carboxy-lyase (pyruvate-forming) (rxn00162_c0), EC 1.1.1.38
   H+ + Oxaloacetate => CO2 + Pyruvate  (cytosol)
   Genes: NZ_CP016211_1_12490814_12491818 or NZ_CP016211_1_1560809_1559178 or NZ_CP016211_1_6827924_6826278

6. (S)-Malate:NADP+ oxidoreductase (rxn00249_c0), EC 1.1.1.82
   NADP + L-Malate <=> H+ + NADPH + Oxaloacetate  (cytosol)

Genes: NZ_CP016211_1_11260845_11261948, NZ_CP016211_1_11920828_11922000, NZ_CP016211_1_5600008_5598728, NZ_CP016211_1_10394375_10391700, NZ_CP016211_1_12490814_12491818, NZ_CP016211_1_1560809_1559178, NZ_CP016211_1_6827924_6826278, NZ_CP016211_1_6325109_6322344